Organism: Sphingobium herbicidovorans NBRC 16415. Proteins placed by automatic annotation (unreviewed entries).

Sub-pathway: succinyl-CoA from propanoyl-CoA
Step 1 of 3: propionyl-CoA carboxylase (EC 6.4.1.3). Genes: BV98_003569 (A0A086P5R5)
  propanoyl-CoA + hydrogencarbonate + ATP = (S)-methylmalonyl-CoA + ADP + phosphate + H(+) [RHEA:23720]

Pathway: propanoyl-CoA degradation (metabolic intermediate metabolism) in Sphingobium herbicidovorans NBRC 16415.
